# Naphthalene degradation - Streptomyces laurentii
KEGG pathway slau00626
Organism: Streptomyces laurentii (Prokaryotes > Bacteria > Actinomycetota > Streptomyces)
Projected from a reference pathway through KEGG orthologs, so not all of it need apply to this organism.
Class: Metabolism > Xenobiotics biodegradation and metabolism

Reactions:
- 1-Hydroxymethylnaphthalene => 1-Naphthaldehyde. 1-Hydroxymethylnaphthalene + NAD+ <=> 1-Naphthaldehyde + NADH + H+ (R06917, EC 1.1.1.1). Catalysed by S-(hydroxymethyl)glutathione dehydrogenase / alcohol dehydrogenase: SLA_1247, SLA_1907.
- (2-Naphthyl)methanol => 2-Naphthaldehyde. (2-Naphthyl)methanol + NAD+ <=> 2-Naphthaldehyde + NADH + H+ (R06927, EC 1.1.1.1). Catalysed by S-(hydroxymethyl)glutathione dehydrogenase / alcohol dehydrogenase: SLA_1247, SLA_1907.
